Aminoacyl-tRNA synthetases in Candidatus Ruthia magnifica Cm Calyptogena magnifica

Genome GCF_000015105.1 (Gammaproteobacteria); 21 of 26 orthologous groups present.

- AlaS, Alanyl-tRNA synthetase (COG0013; EC 6.1.1.7): RMAG_RS04380 (WP_011738222.1, 865 aa)
  tRNA(Ala) + L-alanine + ATP = L-alanyl-tRNA(Ala) + AMP + diphosphate
- ArgS, Arginyl-tRNA synthetase (COG0018; EC 6.1.1.19): RMAG_RS00440 (WP_011737505.1, 567 aa)
  tRNA(Arg) + L-arginine + ATP = L-arginyl-tRNA(Arg) + AMP + diphosphate
- AspS, Aspartyl-tRNA synthetase (COG0173; EC 6.1.1.12): RMAG_RS02000 (WP_011737788.1, 583 aa)
  tRNA(Asp) + L-aspartate + ATP = L-aspartyl-tRNA(Asp) + AMP + diphosphate
- CysS, Cysteinyl-tRNA synthetase (COG0215; EC 6.1.1.16): RMAG_RS00535 (WP_011737521.1, 462 aa)
  tRNA(Cys) + L-cysteine + ATP = L-cysteinyl-tRNA(Cys) + AMP + diphosphate
- GatA, Asp-tRNAAsn/Glu-tRNAGln amidotransferase A subunit or related amidase (COG0154; EC 6.3.5.7): RMAG_RS01770 (WP_011737745.1, 480 aa)
  L-glutamyl-tRNA(Gln) + L-glutamine + ATP + H2O = L-glutaminyl-tRNA(Gln) + L-glutamate + ADP + phosphate + H(+)
- GatB, Asp-tRNAAsn/Glu-tRNAGln amidotransferase B subunit (COG0064): RMAG_RS01775 (WP_011737746.1, 476 aa)
- GatC, Asp-tRNAAsn/Glu-tRNAGln amidotransferase C subunit (COG0721): RMAG_RS01765 (WP_011737744.1, 95 aa)
- GlyS, Glycyl-tRNA synthetase beta subunit (COG0751; EC 6.1.1.14): RMAG_RS03570 (WP_011738077.1, 678 aa)
  tRNA(Gly) + glycine + ATP = glycyl-tRNA(Gly) + AMP + diphosphate
- GlyQ, Glycyl-tRNA synthetase alpha subunit (COG0752; EC 6.1.1.14): RMAG_RS03655 (WP_011738093.1, 307 aa)
  tRNA(Gly) + glycine + ATP = glycyl-tRNA(Gly) + AMP + diphosphate
- HisS, Histidyl-tRNA synthetase (COG0124; EC 6.1.1.21): RMAG_RS03350 (WP_011738038.1, 422 aa)
  tRNA(His) + L-histidine + ATP = L-histidyl-tRNA(His) + AMP + diphosphate + H(+)
- IleS, Isoleucyl-tRNA synthetase (COG0060; EC 6.1.1.5): RMAG_RS01750 (WP_011737741.1, 922 aa)
  tRNA(Ile) + L-isoleucine + ATP = L-isoleucyl-tRNA(Ile) + AMP + diphosphate
- LeuS, Leucyl-tRNA synthetase (COG0495; EC 6.1.1.4): RMAG_RS00035 (WP_011737435.1, 816 aa)
  tRNA(Leu) + L-leucine + ATP = L-leucyl-tRNA(Leu) + AMP + diphosphate
- LysU, Lysyl-tRNA synthetase (class II) (COG1190; EC 6.1.1.6): RMAG_RS02975 (WP_011737970.1, 497 aa)
  tRNA(Lys) + L-lysine + ATP = L-lysyl-tRNA(Lys) + AMP + diphosphate
- PheS, Phenylalanyl-tRNA synthetase alpha subunit (COG0016; EC 6.1.1.20): RMAG_RS03200 (WP_011738013.1, 339 aa)
  tRNA(Phe) + L-phenylalanine + ATP = L-phenylalanyl-tRNA(Phe) + AMP + diphosphate + H(+)
- PheT, Phenylalanyl-tRNA synthetase beta subunit (COG0072; EC 6.1.1.20): RMAG_RS03195 (WP_011738012.1, 780 aa)
  tRNA(Phe) + L-phenylalanine + ATP = L-phenylalanyl-tRNA(Phe) + AMP + diphosphate + H(+)
- ProS, Prolyl-tRNA synthetase (COG0442; EC 6.1.1.15): RMAG_RS01790 (WP_011737749.1, 559 aa)
  tRNA(Pro) + L-proline + ATP = L-prolyl-tRNA(Pro) + AMP + diphosphate
- SerS, Seryl-tRNA synthetase (COG0172; EC 6.1.1.11): RMAG_RS05005 (WP_011738339.1, 429 aa)
  (1) tRNA(Ser) + L-serine + ATP = L-seryl-tRNA(Ser) + AMP + diphosphate + H(+). (2) tRNA(Sec) + L-serine + ATP = L-seryl-tRNA(Sec) + AMP + diphosphate + H(+)
- TrpS, Tryptophanyl-tRNA synthetase (COG0180; EC 6.1.1.2): RMAG_RS01740 (WP_011737739.1, 399 aa)
  tRNA(Trp) + L-tryptophan + ATP = L-tryptophyl-tRNA(Trp) + AMP + diphosphate + H(+)
- TyrS, Tyrosyl-tRNA synthetase (COG0162; EC 6.1.1.1): RMAG_RS00710 (WP_011737552.1, 394 aa)
  tRNA(Tyr) + L-tyrosine + ATP = L-tyrosyl-tRNA(Tyr) + AMP + diphosphate + H(+)
- ThrS, Threonyl-tRNA synthetase (COG0441; EC 6.1.1.3): RMAG_RS03225 (WP_011738018.1, 632 aa)
  tRNA(Thr) + L-threonine + ATP = L-threonyl-tRNA(Thr) + AMP + diphosphate + H(+)
- ValS, Valyl-tRNA synthetase (COG0525; EC 6.1.1.9): RMAG_RS02330 (WP_011737846.1, 915 aa)
  tRNA(Val) + L-valine + ATP = L-valyl-tRNA(Val) + AMP + diphosphate
Not found in this genome: AsnS (COG0017), GRS1 (COG0423), LysS (COG1384), MetG (COG0143), SepRS (COG2024)
